One subsystem of EMBL GEMs Thermobifida halotolerans YIM 90462, a genome-scale metabolic model of Thermobifida halotolerans YIM 90462: 11 reactions and 12 genes.
The model file names no subsystems; reactions are grouped by the subsystem or pathway that their identifiers have in BiGG, VMH, KEGG or MetaCyc, so a group may be only a fragment of its pathway.

reaction | equation | compartment | EC | gene rule | PMID
Allantoate amidinohydrolase  reversible | Allantoate + H2O <-> (-)-Ureidoglycolate + Urea | cytosol | 3.5.3.4 | - | -
Phosphoribosylpyrophosphate synthetase | ATP + Alpha-D-Ribose 5-phosphate <-> AMP + H+ + 5-Phospho-alpha-D-ribose 1-diphosphate | cytosol | 2.7.6.1 | WP_068687445.1 | -
ATP phosphoribosyltransferase | ATP + 5-Phospho-alpha-D-ribose 1-diphosphate -> Diphosphate + 1-(5-Phosphoribosyl)-ATP | cytosol | 2.4.2.17 | WP_068689983.1 | -
Phosphoribosyl-ATP pyrophosphatase | H2O + 1-(5-Phosphoribosyl)-ATP -> H+ + Diphosphate + 1-(5-Phosphoribosyl)-AMP | cytosol | 3.6.1.31 | WP_068689985.1 | -
Phosphoribosyl-AMP cyclohydrolase | H2O + 1-(5-Phosphoribosyl)-AMP -> 1-(5-Phosphoribosyl)-5-[(5-phosphoribosylamino)methylideneamino]imidazole-4-carboxamide | cytosol | 3.5.4.19 | WP_068689534.1 | -
1-(5-phosphoribosyl)-5-[(5-phosphoribosylamino)methylideneamino)imidazole-4-carboxamide isomerase | 1-(5-Phosphoribosyl)-5-[(5-phosphoribosylamino)methylideneamino]imidazole-4-carboxamide <-> 5-[(5-phospho-1-deoxyribulos-1-ylamino)methylideneamino]-1-(5-phosphoribosyl)imidazole-4-carboxamide | cytosol | 5.3.1.16 | WP_068689544.1 | -
Imidazole-glycerol-3-phosphate synthase | L-Glutamine + 5-[(5-phospho-1-deoxyribulos-1-ylamino)methylideneamino]-1-(5-phosphoribosyl)imidazole-4-carboxamide -> 5-Amino-1-(5-Phospho-D-ribosyl)imidazole-4-carboxamide + D-erythro-1-(Imidazol-4-yl)glycerol 3-phosphate + L-Glutamate + H+ | cytosol | 4.1.3.- | WP_068689542.1 | -
Imidazoleglycerol-phosphate dehydratase | D-erythro-1-(Imidazol-4-yl)glycerol 3-phosphate -> H2O + 3-(Imidazol-4-yl)-2-oxopropyl phosphate | cytosol | 4.2.1.19 | WP_068689546.1 | -
Histidinol-phosphate transaminase | L-Glutamate + 3-(Imidazol-4-yl)-2-oxopropyl phosphate -> 2-Oxoglutarate + L-Histidinol phosphate | cytosol | 2.6.1.9 | WP_068688765.1 or WP_068689547.1 or WP_068691315.1 | -
Histidinol-phosphatase | H2O + L-Histidinol phosphate -> L-Histidinol + Phosphate | cytosol | 3.1.3.15 | WP_068687555.1 | -
Histidinol dehydrogenase | H2O + L-Histidinol + 2 Nicotinamide adenine dinucleotide -> 3 H+ + L-Histidine + 2 Nicotinamide adenine dinucleotide - reduced | cytosol | 1.1.1.23 | WP_084012492.1 | -

Subsystem: Histidine metabolism